Propanoate degradation in Acinetobacter indicus CIP 110367

Class: Organic acid metabolism. Proteins placed by automatic annotation (unreviewed entries).

Member: aconitate hydratase (EC 4.2.1.3); 2-methylisocitrate dehydratase (EC 4.2.1.99). Genes: P253_01065 (V2UD28)
  citrate = D-threo-isocitrate [RHEA:10336]
  (2S,3R)-3-hydroxybutane-1,2,3-tricarboxylate = 2-methyl-cis-aconitate + H2O [RHEA:17941]
Member: methylisocitrate lyase (EC 4.1.3.30). Genes: prpB (P253_00767, V2UMQ7)
  (2S,3R)-3-hydroxybutane-1,2,3-tricarboxylate = pyruvate + succinate [RHEA:16809]
